Organism: Sanguibacter keddieii DSM 10542, genome GCF_000024925.1 (Actinomycetota); 3 of 3 orthologous groups of one pathway present.

- ThrB, Homoserine kinase (COG0083; EC 2.7.1.39): SKED_RS04835 (WP_012866007.1, 315 aa)
  L-homoserine + ATP = O-phospho-L-homoserine + ADP + H(+)
- SrkA, Homoserine kinase (COG2334; EC 2.7.1.39): SKED_RS07835 (WP_042437869.1, 319 aa), SKED_RS09650 (WP_012866961.1, 270 aa), SKED_RS17485 (WP_012868514.1, 269 aa), SKED_RS18855 (WP_012865797.1, 261 aa)
  L-homoserine + ATP = O-phospho-L-homoserine + ADP + H(+)
- ThrC, Threonine synthase (COG0498; EC 4.2.3.1): SKED_RS04830 (WP_012866006.1, 355 aa)
  O-phospho-L-homoserine + H2O = L-threonine + phosphate

Pathway or system: Threonine biosynthesis.
